Valine, leucine and isoleucine degradation - Janthinobacterium lividum
KEGG pathway jlv00280
Organism: Janthinobacterium lividum (Prokaryotes > Bacteria > Betaproteobacteria > Janthinobacterium)
Derived from the reference map by orthology, which does not show that the pathway is active here.
Class: Metabolism > Amino acid metabolism

[Leucine degradation, leucine => acetoacetate + acetyl-CoA (module M00036, partly present)]
(1) L-Leucine <=> 4-Methyl-2-oxopentanoate. L-Leucine + 2-Oxoglutarate <=> 4-Methyl-2-oxopentanoate + L-Glutamate (R01090, EC 2.6.1.42). Catalysed by branched-chain amino acid aminotransferase: G3257_12665.
(2) 4-Methyl-2-oxopentanoate + Enzyme N6-(lipoyl)lysine => [Dihydrolipoyllysine-residue (2-methylpropanoyl)transferase] S-(3-methylbutanoyl)dihydrolipoyllysine. Reaction R07601 then R07602. No gene is listed for this step.
(3) [Dihydrolipoyllysine-residue (2-methylpropanoyl)transferase] S-(3-methylbutanoyl)dihydrolipoyllysine => 3-Methylbutanoyl-CoA + Enzyme N6-(dihydrolipoyl)lysine. Reaction R04097. No gene is listed for this step.
(4) Enzyme N6-(dihydrolipoyl)lysine => Enzyme N6-(lipoyl)lysine. Enzyme N6-(dihydrolipoyl)lysine + NAD+ <=> Enzyme N6-(lipoyl)lysine + NADH + H+ (R07618, EC 1.8.1.4). Catalysed by dihydrolipoyl dehydrogenase: G3257_00460, lpdA (G3257_22060), lpdA (G3257_24245).
(5) From the product of step 3: 3-Methylbutanoyl-CoA => 3-Methylcrotonyl-CoA. 3-Methylbutanoyl-CoA + FAD <=> 3-Methylcrotonyl-CoA + FADH2 (R04095, EC 1.3.8.4). Catalysed by isovaleryl-CoA dehydrogenase: G3257_00750.
(6) 3-Methylcrotonyl-CoA => 3-Methylglutaconyl-CoA. ATP + 3-Methylcrotonyl-CoA + HCO3- <=> ADP + Orthophosphate + 3-Methylglutaconyl-CoA (R04138, EC 6.4.1.4). Catalysed by 3-methylcrotonyl-CoA carboxylase alpha subunit: G3257_00955; 3-methylcrotonyl-CoA carboxylase beta subunit: G3257_00925.
(7) 3-Methylglutaconyl-CoA <=> (S)-3-Hydroxy-3-methylglutaryl-CoA. (S)-3-Hydroxy-3-methylglutaryl-CoA <=> 3-Methylglutaconyl-CoA + H2O (R02085, EC 4.2.1.18). Catalysed by methylglutaconyl-CoA hydratase: G3257_00930.
(8) (S)-3-Hydroxy-3-methylglutaryl-CoA => Acetoacetate. (S)-3-Hydroxy-3-methylglutaryl-CoA <=> Acetyl-CoA + Acetoacetate (R01360, EC 4.1.3.4). Catalysed by hydroxymethylglutaryl-CoA lyase: G3257_00965.

[Further reactions]
- (S)-2-Methylbutanoyl-CoA => 2-Methylbut-2-enoyl-CoA. (S)-2-Methylbutanoyl-CoA + Acceptor <=> 2-Methylbut-2-enoyl-CoA + Reduced acceptor (R03172, EC 1.3.8.1). Catalysed by butyryl-CoA dehydrogenase: G3257_00770.
- 2-Methylacetoacetyl-CoA => Propanoyl-CoA + Acetyl-CoA. Propanoyl-CoA + Acetyl-CoA <=> CoA + 2-Methylacetoacetyl-CoA (R00927, EC 2.3.1.16). Catalysed by acetyl-CoA acyltransferase: G3257_03790, G3257_16510.
- Acetyl-CoA <=> Acetoacetyl-CoA. 2 Acetyl-CoA <=> CoA + Acetoacetyl-CoA (R00238, EC 2.3.1.16, 2.3.1.9). Catalysed by acetyl-CoA C-acetyltransferase: G3257_00760, G3257_02025; acetyl-CoA acyltransferase: G3257_03790, G3257_16510.
- 2-Methylpropanoyl-CoA => 2-Methylprop-2-enoyl-CoA. 2-Methylpropanoyl-CoA + Acceptor <=> 2-Methylprop-2-enoyl-CoA + Reduced acceptor (R02661, EC 1.3.8.1). Catalysed by butyryl-CoA dehydrogenase: G3257_00770.
- (S)-3-Hydroxyisobutyrate <=> (S)-Methylmalonate semialdehyde. (S)-3-Hydroxyisobutyrate + NAD+ <=> (S)-Methylmalonate semialdehyde + NADH + H+ (R05066, EC 1.1.1.31). Catalysed by 3-hydroxyisobutyrate dehydrogenase: mmsB (G3257_12795), mmsB (G3257_27550).
- (S)-Methylmalonate semialdehyde => Methylmalonate. (S)-Methylmalonate semialdehyde + NAD+ + H2O <=> Methylmalonate + NADH + H+ (R03869, EC 1.2.1.3). Catalysed by aldehyde dehydrogenase (NAD+): G3257_06180.
- Acetoacetate <=> Acetoacetyl-CoA. Succinyl-CoA + Acetoacetate <=> Succinate + Acetoacetyl-CoA (R00410, EC 2.8.3.5). Catalysed by 3-oxoacid CoA-transferase subunit A: G3257_13415; 3-oxoacid CoA-transferase subunit B: G3257_13420.
- L-Valine <=> 3-Methyl-2-oxobutanoic acid. L-Valine + 2-Oxoglutarate <=> 3-Methyl-2-oxobutanoic acid + L-Glutamate (R01214, EC 2.6.1.42). Catalysed by branched-chain amino acid aminotransferase: G3257_12665.
- 2-Methyl-3-oxopropanoate => Propanoyl-CoA. 2-Methyl-3-oxopropanoate + CoA + NAD+ <=> Propanoyl-CoA + CO2 + NADH + H+ (R00922, EC 1.2.1.27). Catalysed by malonate-semialdehyde dehydrogenase (acetylating) / methylmalonate-semialdehyde dehydrogenase: G3257_06240, G3257_12790, G3257_13010, G3257_27570.
- L-Isoleucine <=> (S)-3-Methyl-2-oxopentanoic acid. L-Isoleucine + 2-Oxoglutarate <=> (S)-3-Methyl-2-oxopentanoic acid + L-Glutamate (R02199, EC 2.6.1.42). Catalysed by branched-chain amino acid aminotransferase: G3257_12665.
- L-3-Aminoisobutanoate <=> (S)-Methylmalonate semialdehyde. L-Alanine + (S)-Methylmalonate semialdehyde <=> Pyruvate + L-3-Aminoisobutanoate (R04187, EC 2.6.1.18). Catalysed by beta-alanine--pyruvate transaminase: G3257_06235.
